Siroheme biosynthesis in Streptomyces hawaiiensis

Class: Porphyrin-containing compound metabolism. Proteins placed by automatic annotation (unreviewed entries).

Sub-pathway: sirohydrochlorin from precorrin-2
Step 1 of 1: precorrin-2 dehydrogenase (EC 1.3.1.76). Genes: cobA (CEB94_08150, A0A6G5RB45)
  precorrin-2 + NAD(+) = sirohydrochlorin + NADH + 2 H(+) [RHEA:15613]
